5-methoxycarbonylmethyl-2-thiouridine-tRNA biosynthesis in Ptilonorhynchus violaceus

Class: tRNA modification. Proteins placed by automatic annotation (unreviewed entries).

Member: tRNA carboxymethyluridine synthase (EC 2.3.1.311). Genes: Elp3 (PTIVIO_R05642, A0A7K6C001)
  uridine(34) in tRNA + acetyl-CoA + S-adenosyl-L-methionine + H2O = 5-(carboxymethyl)uridine(34) in tRNA + 5'-deoxyadenosine + L-methionine + CoA + 2 H(+) [RHEA:61020]
Other members. Genes: Urm1 (PTIVIO_R05100, A0A7K6BLL4), Elp4 (PTIVIO_R13430, A0A7K6BSY4), Elp6 (PTIVIO_R08352, A0A7K6C1T5), Elp2 (PTIVIO_R07190, A0A7K6CJ38)
